Alpha-ribazole biosynthesis in Acinetobacter dispersus

Class: Nucleoside biosynthesis. Proteins placed by automatic annotation (unreviewed entries).

Sub-pathway: alpha-ribazole from 5,6-dimethylbenzimidazole
Step 1 of 2: nicotinate-nucleotide--dimethylbenzimidazole phosphoribosyltransferase (EC 2.4.2.21). Genes: cobT (F904_02151, N9L7A5)
  5,6-dimethylbenzimidazole + nicotinate beta-D-ribonucleotide = alpha-ribazole 5'-phosphate + nicotinate + H(+) [RHEA:11196]
